Sucrose biosynthesis in Salix dunnii

Class: Glycan biosynthesis. Proteins placed by automatic annotation (unreviewed entries).

Sub-pathway: sucrose from D-fructose 6-phosphate and UDP-alpha-D-glucose
Step 1 of 2: sucrose-phosphate synthase (EC 2.4.1.14). Genes: SADUNF_Sadunf18G0019500 (A0A835J256), SADUNF_Sadunf13G0076500 (A0A835JP14), SADUNF_Sadunf06G0047300 (A0A835K5H5), SADUNF_Sadunf18G0097700 (A0A835ME49), SADUNF_Sadunf17G0054100 (A0A835MN38)
  beta-D-fructose 6-phosphate + UDP-alpha-D-glucose = sucrose 6(F)-phosphate + UDP + H(+) [RHEA:22172]
Step 2 of 2: sucrose-phosphate phosphatase (EC 3.1.3.24). Genes: SADUNF_Sadunf16G0059700 (A0A835JA38), SADUNF_Sadunf08G0008200 (A0A835JU14), SADUNF_Sadunf06G0156400 (A0A835K4M4)
  sucrose 6(F)-phosphate + H2O = sucrose + phosphate [RHEA:19289]
